EMBL GEMs Streptosporangium subroseum CGMCC 4 2132: Membrane Lipid Metabolism
Organism: Streptosporangium subroseum CGMCC 4 2132
51 reactions and 29 genes.
The model file names no subsystems; reactions are grouped by the subsystem or pathway that their identifiers have in BiGG, VMH, KEGG or MetaCyc, so a group may be only a fragment of its pathway.

1. Acyl-CoA dehydrogenase (butanoyl-CoA) (ACOAD1f), EC 1.3.99.3
   Butanoyl-CoA + FAD ⇌ Crotonoyl-CoA + FADH2  (cytosol)
   Genes: WP_089205547.1 or WP_089205923.1 or WP_089206389.1 or WP_089210210.1 or WP_089211109.1 or WP_089213469.1

2. 3-hydroxyacyl-CoA dehydratase (3-hydroxybutanoyl-CoA) (ECOAH1), EC 4.2.1.55
   (S)-3-Hydroxybutanoyl-CoA ⇌ Crotonoyl-CoA + H2O  (cytosol)
   Genes: WP_089206365.1 or WP_089208508.1 or WP_089210263.1 or WP_089212151.1

3. Acyl-CoA dehydrogenase (hexanoyl-CoA) (ACOAD2f), EC 1.3.99.3
   FAD + Hexanoyl-CoA (n-C6:0CoA) ⇌ FADH2 + Trans-Hex-2-enoyl-CoA  (cytosol)
   Genes: WP_089205547.1 or WP_089205923.1 or WP_089206389.1 or WP_089210210.1 or WP_089211109.1 or WP_089213469.1

4. 3-hydroxyacyl-CoA dehydratase (3-hydroxyhexanoyl-CoA) (ECOAH2), EC 4.2.1.74
   (S)-3-Hydroxyhexanoyl-CoA ⇌ H2O + Trans-Hex-2-enoyl-CoA  (cytosol)
   Genes: WP_089206365.1 or WP_089208508.1 or WP_089210263.1 or WP_089212151.1

5. Acyl-CoA dehydrogenase (octanoyl-CoA) (ACOAD3f), EC 1.3.99.3
   FAD + Octanoyl-CoA (n-C8:0CoA) ⇌ FADH2 + Trans-Oct-2-enoyl-CoA  (cytosol)
   Genes: WP_089205923.1 or WP_089206389.1 or WP_089210210.1 or WP_089211109.1 or WP_089213469.1

6. 3-hydroxyacyl-CoA dehydratase (3-hydroxyoctanoyl-CoA) (ECOAH3), EC 4.2.1.74
   (S)-3-Hydroxyoctanoyl-CoA ⇌ H2O + Trans-Oct-2-enoyl-CoA  (cytosol)
   Genes: WP_089206365.1 or WP_089208508.1 or WP_089210263.1 or WP_089212151.1

7. Acyl-CoA dehydrogenase (dodecanoyl-CoA) (ACOAD5f), EC 1.3.99.3
   Dodecanoyl-CoA (n-C12:0CoA) + FAD → Trans-Dodec-2-enoyl-CoA + FADH2  (cytosol)
   Genes: WP_089205923.1 or WP_089206389.1 or WP_089210210.1 or WP_089211109.1 or WP_089213469.1

8. 3-hydroxyacyl-CoA dehydratase (3-hydroxydodecanoyl-CoA) (ECOAH5), EC 4.2.1.74
   (S)-3-Hydroxydodecanoyl-CoA ⇌ Trans-Dodec-2-enoyl-CoA + H2O  (cytosol)
   Genes: WP_089206365.1 or WP_089208508.1 or WP_089210263.1 or WP_089212151.1

9. Acyl-CoA dehydrogenase (tetradecanoyl-CoA) (ACOAD6f), EC 1.3.99.3
   FAD + Tetradecanoyl-CoA (n-C14:0CoA) ⇌ FADH2 + Trans-Tetradec-2-enoyl-CoA  (cytosol)
   Genes: WP_089205923.1 or WP_089206389.1 or WP_089210210.1 or WP_089211109.1 or WP_089213469.1

10. 3-cis-2-trans-enoyl-CoA isomerase (CTECOAI6), EC 5.3.3.8
   Tetradecenoyl-CoA (n-C14:1CoA) ⇌ Trans-Tetradec-2-enoyl-CoA  (cytosol)
   Genes: WP_089206365.1 or WP_089208508.1 or WP_089210263.1 or WP_089212151.1

11. 3-hydroxyacyl-CoA dehydratase (3-hydroxytetradecanoyl-CoA) (ECOAH6), EC 4.2.1.74
   (S)-3-Hydroxytetradecanoyl-CoA ⇌ H2O + Trans-Tetradec-2-enoyl-CoA  (cytosol)
   Genes: WP_089206365.1 or WP_089208508.1 or WP_089210263.1 or WP_089212151.1

12. Acyl-CoA dehydrogenase (octadecanoyl-CoA) (ACOAD8f)
   FAD + Stearoyl-CoA (n-C18:0CoA) ⇌ FADH2 + Trans-Octadec-2-enoyl-CoA  (cytosol)
   Genes: WP_089205923.1 or WP_089206389.1 or WP_089210210.1 or WP_089211109.1 or WP_089213469.1

13. 3-cis-2-trans-enoyl-CoA isomerase (CTECOAI8), EC 5.3.3.8
   Octadecenoyl-CoA (n-C18:1CoA) ⇌ Trans-Octadec-2-enoyl-CoA  (cytosol)
   Genes: WP_089206365.1 or WP_089208508.1 or WP_089210263.1 or WP_089212151.1

14. 3-hydroxyacyl-CoA dehydratase (3-hydroxyoctadecanoyl-CoA) (ECOAH8), EC 4.2.1.134
   (S)-3-Hydroxyoctadecanoyl-CoA ⇌ H2O + Trans-Octadec-2-enoyl-CoA  (cytosol)
   Genes: WP_089206365.1 or WP_089208508.1 or WP_089210263.1 or WP_089212151.1

15. 3-cis-2-trans-enoyl-CoA isomerase (CTECOAI7), EC 5.3.3.8
   Hexadecenoyl-CoA (n-C16:1CoA) ⇌ Trans-Hexadec-2-enoyl-CoA  (cytosol)
   Genes: WP_089206365.1 or WP_089208508.1 or WP_089210263.1 or WP_089212151.1

16. Acyl-CoA dehydrogenase (hexadecanoyl-CoA) (ACOAD7f), EC 1.3.99.3
   FAD + Palmitoyl-CoA (n-C16:0CoA) ⇌ FADH2 + Trans-Hexadec-2-enoyl-CoA  (cytosol)
   Genes: WP_089205923.1 or WP_089206389.1 or WP_089210210.1 or WP_089211109.1 or WP_089213469.1

17. 3-hydroxyacyl-CoA dehydratase (3-hydroxyhexadecanoyl-CoA) (ECOAH7), EC 4.2.1.74
   (S)-3-Hydroxyhexadecanoyl-CoA ⇌ H2O + Trans-Hexadec-2-enoyl-CoA  (cytosol)
   Genes: WP_089206365.1 or WP_089208508.1 or WP_089210263.1 or WP_089212151.1

18. Acetyl-CoA C-acetyltransferase (ACACT1r), EC 2.3.1.9
   2 Acetyl-CoA ⇌ Acetoacetyl-CoA + CoA  (cytosol)
   Genes: WP_089208805.1 or WP_089210758.1 or WP_089210981.1 or WP_089211190.1 or WP_089213471.1

19. 3-hydroxyacyl-CoA dehydrogenase (acetoacetyl-CoA) (HACD1), EC 1.1.1.35
   Acetoacetyl-CoA + H+ + NADH ⇌ (S)-3-Hydroxybutanoyl-CoA + NAD+  (cytosol)
   Genes: WP_089206365.1

20. 3-hydroxyacyl-CoA dehydrogenase (acetoacetyl-CoA) (HACD1i), EC 1.1.1.35
   (S)-3-Hydroxybutanoyl-CoA + NAD+ → Acetoacetyl-CoA + H+ + NADH  (cytosol)
   Genes: WP_089206365.1 or WP_089211685.1

21. 3-ketoacyl-CoA thiolase (KAT1), EC 2.3.1.9
   Acetoacetyl-CoA + CoA → 2 Acetyl-CoA  (cytosol)
   Genes: WP_089206366.1

22. Acetyl-CoA C-acyltransferase (butanoyl-CoA) (r) (ACACT2r), EC 2.3.1.9
   Acetyl-CoA + Butanoyl-CoA ⇌ 3-Oxohexanoyl-CoA + CoA  (cytosol)
   Genes: WP_089210981.1 or WP_089213471.1

23. 3-hydroxyacyl-CoA dehydrogenase (3-oxohexanoyl-CoA) (HACD2), EC 1.1.1.35
   3-Oxohexanoyl-CoA + H+ + NADH ⇌ (S)-3-Hydroxyhexanoyl-CoA + NAD+  (cytosol)
   Genes: WP_089206365.1

24. 3-hydroxyacyl-CoA dehydrogenase (3-oxohexanoyl-CoA) (HACD2i), EC 1.1.1.35
   (S)-3-Hydroxyhexanoyl-CoA + NAD+ → 3-Oxohexanoyl-CoA + H+ + NADH  (cytosol)
   Genes: WP_089206365.1 or WP_089211685.1

25. Acetyl-CoA C-acyltransferase (hexanoyl-CoA) (r) (ACACT3r), EC 2.3.1.9
   Acetyl-CoA + Hexanoyl-CoA (n-C6:0CoA) ⇌ 3-Oxooctanoyl-CoA + CoA  (cytosol)
   Genes: WP_089210981.1 or WP_089213471.1

26. 3-hydroxyacyl-CoA dehydrogenase (3-oxooctanoyl-CoA) (HACD3), EC 1.1.1.35
   3-Oxooctanoyl-CoA + H+ + NADH ⇌ (S)-3-Hydroxyoctanoyl-CoA + NAD+  (cytosol)
   Genes: WP_089206365.1

27. 3-hydroxyacyl-CoA dehydrogenase (3-oxooctanoyl-CoA) (HACD3i), EC 1.1.1.35
   (S)-3-Hydroxyoctanoyl-CoA + NAD+ → 3-Oxooctanoyl-CoA + H+ + NADH  (cytosol)
   Genes: WP_089206365.1 or WP_089211685.1

28. Acetyl-CoA C-acyltransferase (octanoyl-CoA) (r) (ACACT4r), EC 2.3.1.9
   Acetyl-CoA + Octanoyl-CoA (n-C8:0CoA) ⇌ 3-Oxodecanoyl-CoA + CoA  (cytosol)
   Genes: WP_089210981.1 or WP_089213471.1

29. 3-hydroxyacyl-CoA dehydrogenase (3-oxodecanoyl-CoA) (HACD4), EC 1.1.1.35
   3-Oxodecanoyl-CoA + H+ + NADH ⇌ (S)-3-Hydroxydecanoyl-CoA + NAD+  (cytosol)
   Genes: WP_089206365.1

30. 3-hydroxyacyl-CoA dehydratase (3-hydroxydecanoyl-CoA) (ECOAH4), EC 4.2.1.74
   (S)-3-Hydroxydecanoyl-CoA ⇌ Trans-Dec-2-enoyl-CoA + H2O  (cytosol)
   Genes: WP_089206365.1 or WP_089208508.1 or WP_089210263.1 or WP_089212151.1

31. Acyl-CoA dehydrogenase (decanoyl-CoA) (ACOAD4f), EC 1.3.99.3
   Decanoyl-CoA (n-C10:0CoA) + FAD ⇌ Trans-Dec-2-enoyl-CoA + FADH2  (cytosol)
   Genes: WP_089205923.1 or WP_089206389.1 or WP_089210210.1 or WP_089211109.1 or WP_089213469.1

32. 3-hydroxyacyl-CoA dehydrogenase (3-oxodecanoyl-CoA) (HACD4i), EC 1.1.1.35
   (S)-3-Hydroxydecanoyl-CoA + NAD+ → 3-Oxodecanoyl-CoA + H+ + NADH  (cytosol)
   Genes: WP_089206365.1 or WP_089211685.1

33. Acetyl-CoA C-acyltransferase (dodecanoyl-CoA) (r) (ACACT6r), EC 2.3.1.9
   Acetyl-CoA + Dodecanoyl-CoA (n-C12:0CoA) ⇌ 3-Oxotetradecanoyl-CoA + CoA  (cytosol)
   Genes: WP_089210981.1 or WP_089213471.1

34. 3-hydroxyacyl-CoA dehydrogenase (3-oxotetradecanoyl-CoA) (HACD6), EC 1.1.1.35
   3-Oxotetradecanoyl-CoA + H+ + NADH ⇌ (S)-3-Hydroxytetradecanoyl-CoA + NAD+  (cytosol)
   Genes: WP_089206365.1

35. 3-hydroxyacyl-CoA dehydrogenase (3-oxotetradecanoyl-CoA) (HACD6i), EC 1.1.1.35
   (S)-3-Hydroxytetradecanoyl-CoA + NAD+ → 3-Oxotetradecanoyl-CoA + H+ + NADH  (cytosol)
   Genes: WP_089206365.1 or WP_089211685.1

36. Acetyl-CoA C-acyltransferase (tetradecanoyl-CoA) (r) (ACACT7r), EC 2.3.1.9
   Acetyl-CoA + Tetradecanoyl-CoA (n-C14:0CoA) ⇌ 3-Oxohexadecanoyl-CoA + CoA  (cytosol)
   Genes: WP_089210981.1 or WP_089213471.1

37. 3-hydroxyacyl-CoA dehydrogenase (3-oxohexadecanoyl-CoA) (HACD7), EC 1.1.1.35
   3-Oxohexadecanoyl-CoA + H+ + NADH ⇌ (S)-3-Hydroxyhexadecanoyl-CoA + NAD+  (cytosol)
   Genes: WP_089206365.1

38. 3-hydroxyacyl-CoA dehydrogenase (3-oxohexadecanoyl-CoA) (HACD7i), EC 1.1.1.35
   (S)-3-Hydroxyhexadecanoyl-CoA + NAD+ → 3-Oxohexadecanoyl-CoA + H+ + NADH  (cytosol)
   Genes: WP_089206365.1 or WP_089211685.1

39. Acetyl-CoA acyltransferase (hexadecanoyl-CoA), (r) (ACACT8r)
   3-Oxooctadecanoyl-CoA + CoA ⇌ Acetyl-CoA + Palmitoyl-CoA (n-C16:0CoA)  (cytosol)
   Genes: WP_089206366.1 or WP_089213471.1

40. Acetyl-CoA carboxylase (ACCOAC), EC 6.4.1.2
   Acetyl-CoA + ATP + Bicarbonate → ADP + H+ + Malonyl-CoA + Phosphate  (cytosol)
   Genes: WP_089206470.1 and WP_089209838.1

41. Malonyl-CoA-ACP transacylase (MCOATA), EC 2.3.1.86
   Acyl carrier protein + Malonyl-CoA ⇌ CoA + Malonyl-[acyl-carrier protein]  (cytosol)
   Genes: WP_089208645.1

42. Beta-ketoacyl-ACP synthase (KAS14), EC 2.3.1.86
   Acetyl-ACP + H+ + Malonyl-[acyl-carrier protein] → Acyl carrier protein + Acetoacetyl-ACP + CO2  (cytosol)
   Genes: WP_089207770.1 or WP_089209589.1 or (WP_089207770.1 and WP_089209047.1)

43. Acetyl-CoA ACP transacylase (ACOATA), EC 2.3.1.86
   Acyl carrier protein + Acetyl-CoA ⇌ Acetyl-ACP + CoA  (cytosol)
   Genes: WP_089207770.1 or WP_089209047.1 or WP_089209589.1

44. Beta-ketoacyl-ACP synthase (2) (KAS15), EC 2.3.1.180
   Acetyl-CoA + H+ + Malonyl-[acyl-carrier protein] → Acetoacetyl-ACP + CO2 + CoA  (cytosol)
   Genes: WP_089207770.1 or WP_089209047.1 or WP_089209589.1 or (WP_089207770.1 and WP_089209047.1)

45. 3-hydroxy-myristoyl-ACP synthesis (KAS16)
   Dodecanoyl-ACP (n-C12:0ACP) + 2 H+ + Malonyl-[acyl-carrier protein] + NADPH → (R)-3-Hydroxytetradecanoyl-[acyl-carrier protein] + Acyl carrier protein + CO2 + NADP+  (cytosol)
   Genes: (WP_089207770.1 and WP_089209227.1) or (WP_089207770.1 and WP_089208006.1 and WP_089209047.1) or (WP_089207770.1 and WP_089209047.1 and WP_089211180.1) or (WP_089207770.1 and WP_089209047.1 and WP_089212447.1)

46. Malonyl-ACP decarboxylase (MACPD), EC 4.1.1.87
   H+ + Malonyl-[acyl-carrier protein] → Acetyl-ACP + CO2  (cytosol)
   Genes: WP_089207770.1 or WP_089209589.1 or (WP_089208646.1 and WP_089208647.1)

47. Acetyl-CoA C-acyltransferase (decanoyl-CoA) (r) (ACACT5r), EC 2.3.1.9
   3-Oxododecanoyl-CoA + CoA → Acetyl-CoA + Decanoyl-CoA (n-C10:0CoA)  (cytosol)
   Genes: WP_089210981.1 or WP_089213471.1

48. 3-hydroxyacyl-CoA dehydrogenase (3-oxododecanoyl-CoA) (HACD5), EC 1.1.1.35
   3-Oxododecanoyl-CoA + H+ + NADH ⇌ (S)-3-Hydroxydodecanoyl-CoA + NAD+  (cytosol)
   Genes: WP_089206365.1

49. 3-hydroxyacyl-CoA dehydrogenase (3-oxododecanoyl-CoA) (HACD5i), EC 1.1.1.35
   (S)-3-Hydroxydodecanoyl-CoA + NAD+ → 3-Oxododecanoyl-CoA + H+ + NADH  (cytosol)
   Genes: WP_089206365.1 or WP_089211685.1

50. 3-hydroxyacyl-CoA dehydrogenase (3-oxooctadecanoyl-CoA), peroxisomal (HACD8), EC 1.1.1.35
   3-Oxooctadecanoyl-CoA + H+ + NADH ⇌ (S)-3-Hydroxyoctadecanoyl-CoA + NAD+  (cytosol)
   Genes: WP_089206365.1

51. 3-hydroxyacyl-CoA dehydrogenase (3-oxooctadecanoyl-CoA) (HACD8i), EC 1.1.1.35
   (S)-3-Hydroxyoctadecanoyl-CoA + NAD+ → 3-Oxooctadecanoyl-CoA + H+ + NADH  (cytosol)
   Genes: WP_089206365.1